Organism: Physcomitrium patens
Source: MapMan bin assignment (MapMan store resource 542)

Genes assigned to this bin (48):
pp3c18_22010v3.1, pp3c3_5040v3.1, pp3c2_20240v3.1, pp3c24_2500v3.1, pp3c4_17700v3.1, pp3c22_1400v3.1, pp3c17_17640v3.1, pp3c2_19390v3.1, pp3c15_17790v3.1, pp3c6_19230v3.1, pp3c20_14750v3.1, pp3c21_440v3.1, pp3c15_1090v3.1, pp3c26_4140v3.1, pp3c6_10890v3.1, pp3c26_1250v3.1, pp3c1_20230v3.1, pp3c5_6880v3.1, pp3c10_4090v3.1, pp3c13_23600v3.1, pp3c19_5900v3.1, pp3c2_22070v3.1, pp3c19_13370v3.1, pp3c2_32900v3.1, pp3c9_15270v3.1,
pp3c9_22230v3.1, pp3c1_16920v3.1, pp3c22_2200v3.1, pp3c6_10870v3.1, pp3c10_4110v3.1, pp3c11_13030v3.1, pp3c5_20980v3.1, pp3c18_21380v3.1, pp3c9_1130v3.1, pp3c7_24100v3.1, pp3c14_21120v3.1, pp3c19_21390v3.1, pp3c21_1210v3.1, pp3c7_19440v3.1, pp3c23_14910v3.1, pp3c10_1440v3.1, pp3c1_8210v3.1, pp3c11_2350v3.1, pp3c23_13220v3.1, pp3c26_13140v3.1, pp3c23_7520v3.1, pp3c4_13250v3.1, pp3c19_17160v3.1

MapMan bin: RNA biosynthesis > transcriptional regulation > transcription factor (C2H2-ZF)
Identifier: 15.5.15
Parent bin: RNA biosynthesis > transcriptional regulation
